MapMan bin: Photosynthesis > photophosphorylation > photosystem II > assembly > protein-folding catalyst (FKBP20-2)
Species: Triticum dicoccoides
Database: MapMan bin assignment (PLAZA 5.0)
Identifier: 1.1.1.3.26
Parent bin: Photosynthesis > photophosphorylation > photosystem II > assembly

Genes assigned to this bin (2):
- TRIDC2BG035180
- TRIDC2AG031120
